L-methionine biosynthesis via salvage pathway in Siphonobacter curvatus

Class: Amino-acid biosynthesis. Proteins placed by automatic annotation (unreviewed entries).

Other members. Genes: C5O19_07545 (A0A2S7IP32)
